Organism: Zea mays
Source: MapMan bin assignment (MapMan store resource 537)

Genes assigned to this bin (8):
LOC100193864, LOC100272575, LOC100274185, LOC100280638, LOC100282652, LOC100384165, LOC100384578, Zm00001d049240

MapMan bin: Photosynthesis > carbon dioxide-bicarbonate interconversion > alpha-type carbonic anhydrase
Identifier: 1.5.1
Parent bin: Photosynthesis > carbon dioxide-bicarbonate interconversion
